Organism: Texcoconibacillus texcoconensis. Proteins placed by automatic annotation (unreviewed entries).

Sub-pathway: malonyl-CoA from acetyl-CoA
Step 1 of 1: biotin carboxylase (EC 6.3.4.14). Genes: HNQ41_001235 (A0A840QNW9)
  N(6)-biotinyl-L-lysyl-[protein] + hydrogencarbonate + ATP = N(6)-carboxybiotinyl-L-lysyl-[protein] + ADP + phosphate + H(+) [RHEA:13501]
Step 1 of 1: acetyl-CoA carboxytransferase (EC 2.1.3.15). Genes: accD (HNQ41_000871, A0A840QMY4), accA (HNQ41_000870, A0A840QMY6)
  N(6)-carboxybiotinyl-L-lysyl-[protein] + acetyl-CoA = N(6)-biotinyl-L-lysyl-[protein] + malonyl-CoA [RHEA:54728]

Pathway: malonyl-CoA biosynthesis (lipid metabolism) in Texcoconibacillus texcoconensis.
